NKTR
Organism: Homo sapiens
Evidence: text mining, prediction, high-throughput screens or automatic expansion of pathway diagrams; not curated as such by hand
Identifier: P30414
Protein name: NK-tumor recognition protein

Text-mined or predicted regulation:
Transcription factors without a cited paper, each regulates transcription of NKTR: BRCA1, EGR1, ETS1, ZBTB33 [ENCODE-proximal]; CTCF, FOS, HNF4A, PRDM14, STAT1 [PAZAR, DoRothEA confidence D]; E2F4 [RegNetwork, TRED, DoRothEA confidence D]; GLYR1 [ReMap, DoRothEA confidence D]